Propanoyl-CoA degradation in Cognatishimia maritima

Class: Metabolic intermediate metabolism. Proteins placed by automatic annotation (unreviewed entries).

Sub-pathway: succinyl-CoA from propanoyl-CoA
Step 1 of 3: propionyl-CoA carboxylase (EC 6.4.1.3). Genes: SAMN04488044_0763 (A0A1M5JS15)
  propanoyl-CoA + hydrogencarbonate + ATP = (S)-methylmalonyl-CoA + ADP + phosphate + H(+) [RHEA:23720]
